# Corynebacterium glutamicum Cg21420

Carbohydrate-active enzymes of this genome, by CAZy family (locus or protein name [GenBank protein]).
Taxonomy ID: 1718
Lineage: cellular organisms; Bacteria; Bacillati; Actinomycetota; Actinomycetes; Mycobacteriales; Corynebacteriaceae; Corynebacterium
Glycoside Hydrolases (GH) in 23 proteins; GlycosylTransferases (GT) in 37 proteins; Polysaccharide Lyases (PL) in 1 proteins; Carbohydrate Esterases (CE) in 5 proteins; Carbohydrate-Binding Modules (CBM) in 3 proteins

GH3
  P9K31_01015 [WFP71951.1]
  P9K31_13125 [WFP73240.1]
GH13
  P9K31_04900 (TreY) [WFP72629.1]
  P9K31_10055 [WFP70803.1]
  P9K31_08405 [WFP70502.1]
  P9K31_04015 (TreS) [WFP72469.1]
GH15
  P9K31_04200 [WFP72503.1]
GH16
  P9K31_02200 [WFP72162.1]
GH32
  P9K31_02050 (ScrB) [WFP73142.1]
  P9K31_08955 [WFP70602.1]
GH33
  P9K31_02005 [WFP72129.1]
  P9K31_06630 (fragment) [WFP72956.1]
  P9K31_06625 (fragment) [WFP72955.1]
GH39
  P9K31_00205 (fragment) [WFP71804.1]
GH76
  P9K31_01450 [WFP72030.1]
GH77
  P9K31_04045 (MalQ) [WFP72475.1]
GHnc
  P9K31_10330 [WFP70855.1]
  P9K31_09960 [WFP70788.1]
  P9K31_10410 [WFP70868.1]
  P9K31_09630 [WFP73212.1]
GT2
  P9K31_13085 [WFP71360.1]
  P9K31_11360 (CrtX) [WFP71042.1]
  P9K31_10845 [WFP73225.1]
  P9K31_13075 [WFP71358.1]
  P9K31_00870 [WFP71923.1]
  P9K31_07025 [WFP73029.1]
  P9K31_13750 [WFP71478.1]
GT4
  P9K31_12865 [WFP71318.1]
  P9K31_00980 [WFP73128.1]
  P9K31_00160 [WFP71795.1]
  P9K31_12190 [WFP71189.1]
  P9K31_00190 [WFP71801.1]
  P9K31_00200 [WFP71803.1]
  P9K31_08950 (GlgA) [WFP70601.1]
  P9K31_00185 [WFP71800.1]
  P9K31_12860 [WFP71317.1]
  P9K31_04590 (PimB) [WFP72570.1]
  P9K31_06095 [WFP72850.1]
  P9K31_12550 (MshA) [WFP71260.1]
  P9K31_12765 [WFP71303.1]
GT4+GT4
  P9K31_12805 [WFP71308.1]
GT20
  P9K31_02125 [WFP72150.1]
GT28
  P9K31_04730 (MurG) [WFP72596.1]
GT35
  P9K31_07890 (MalP) [WFP70412.1]
GT39
  P9K31_10050 [WFP70802.1]
GT51
  P9K31_13320 [WFP71403.1]
  P9K31_14775 [WFP71666.1]
GT53
  P9K31_13805 [WFP73245.1]
GT81
  P9K31_08975 [WFP73206.1]
GT85
  P9K31_13800 [WFP71488.1]
GT87
  P9K31_04635 (MptD) [WFP72578.1]
  P9K31_04640 [WFP72579.1]
GT87+GT87
  P9K31_04620 (MptC) [WFP72575.1]
GT89
  P9K31_00885 (AftB) [WFP71926.1]
GT119
  P9K31_04725 [WFP72595.1]
  P9K31_00330 [WFP71825.1]
GTnc
  P9K31_12310 [WFP71213.1]
PLnc
  P9K31_12840 [WFP71314.1]
CE1
  P9K31_00890 [WFP71927.1]
  P9K31_00905 [WFP71930.1]
CE9
  P9K31_02040 [WFP72134.1]
CE14
  P9K31_09035 (MshB) [WFP70617.1]
  P9K31_09570 (McA) [WFP70714.1]
CBM48+GH13
  P9K31_04865 (TreZ) [WFP72622.1]
  P9K31_04965 (GlgX) [WFP72641.1]
  P9K31_08410 (GlgB) [WFP70503.1]